# Vesicle trafficking > Golgi-ER retrograde trafficking > protein cargo receptor activities > K/HDEL-signature cargo receptor (ERD2)

Organism: Trochodendron aralioides
Source: MapMan bin assignment (PLAZA 5.0)

Genes assigned to this bin (4):
TAR365G1071, TAR636G1847, TAR627G0313, TAR624G1260

Identifier: 22.2.2.4
Parent bin: Vesicle trafficking > Golgi-ER retrograde trafficking > protein cargo receptor activities
